A KEGG organism pathway
Organism: Butyrivibrio fibrisolvens (Prokaryotes > Bacteria > Clostridia > Butyrivibrio)
Derived from the reference map by orthology, which does not show that the pathway is active here.

## Reaction sequence 1
Step 1: Pyruvate => (S)-2-Acetolactate. (S)-2-Acetolactate + CO2 <=> 2 Pyruvate (R00226, EC 2.2.1.6). Catalysed by acetolactate synthase I/II/III large subunit: CIY_01270, CIY_33240; acetolactate synthase I/III small subunit: CIY_01260, CIY_16990.
Step 2: (S)-2-Acetolactate <=> 3-Hydroxy-3-methyl-2-oxobutanoic acid (R05071, EC 1.1.1.86). Catalysed by ketol-acid reductoisomerase: CIY_17000.
Step 3: 3-Hydroxy-3-methyl-2-oxobutanoic acid <=> (R)-2,3-Dihydroxy-3-methylbutanoate. (R)-2,3-Dihydroxy-3-methylbutanoate + NADP+ <=> 3-Hydroxy-3-methyl-2-oxobutanoic acid + NADPH + H+ (R04440, EC 1.1.1.86). Catalysed by ketol-acid reductoisomerase: CIY_17000.
- Alternative to steps 2-3: (S)-2-Acetolactate => (R)-2,3-Dihydroxy-3-methylbutanoate. (R)-2,3-Dihydroxy-3-methylbutanoate + NADP+ <=> (S)-2-Acetolactate + NADPH + H+ (R04439, EC 1.1.1.86). Catalysed by ketol-acid reductoisomerase: CIY_17000.
Step 4: (R)-2,3-Dihydroxy-3-methylbutanoate => 3-Methyl-2-oxobutanoic acid. (R)-2,3-Dihydroxy-3-methylbutanoate <=> 3-Methyl-2-oxobutanoic acid + H2O (R04441, EC 4.2.1.9). Catalysed by dihydroxy-acid dehydratase: CIY_33250.
Step 5: 3-Methyl-2-oxobutanoic acid => L-Valine. L-Valine + 2-Oxoglutarate <=> 3-Methyl-2-oxobutanoic acid + L-Glutamate (R01214, EC 2.6.1.42). Catalysed by branched-chain amino acid aminotransferase: CIY_09380.
Step 6: New starting compound: 2-Oxobutanoate => (S)-2-Aceto-2-hydroxybutanoate. Pyruvate + 2-Oxobutanoate <=> (S)-2-Aceto-2-hydroxybutanoate + CO2 (R08648, EC 2.2.1.6). Catalysed by acetolactate synthase I/II/III large subunit: CIY_01270, CIY_33240; acetolactate synthase I/III small subunit: CIY_01260, CIY_16990.
Step 7: (S)-2-Aceto-2-hydroxybutanoate <=> (R)-3-Hydroxy-3-methyl-2-oxopentanoate (R05069, EC 1.1.1.86). Catalysed by ketol-acid reductoisomerase: CIY_17000.
Step 8: (R)-3-Hydroxy-3-methyl-2-oxopentanoate <=> (R)-2,3-Dihydroxy-3-methylpentanoate. (R)-2,3-Dihydroxy-3-methylpentanoate + NADP+ <=> (R)-3-Hydroxy-3-methyl-2-oxopentanoate + NADPH + H+ (R05068, EC 1.1.1.86). Catalysed by ketol-acid reductoisomerase: CIY_17000.
Step 9: (R)-2,3-Dihydroxy-3-methylpentanoate => (S)-3-Methyl-2-oxopentanoic acid. (R)-2,3-Dihydroxy-3-methylpentanoate <=> (S)-3-Methyl-2-oxopentanoic acid + H2O (R05070, EC 4.2.1.9). Catalysed by dihydroxy-acid dehydratase: CIY_33250.
Step 10: (S)-3-Methyl-2-oxopentanoic acid => L-Isoleucine. L-Isoleucine + 2-Oxoglutarate <=> (S)-3-Methyl-2-oxopentanoic acid + L-Glutamate (R02199, EC 2.6.1.42). Catalysed by branched-chain amino acid aminotransferase: CIY_09380.

## Reaction sequence 2
Step 1: 3-Methyl-2-oxobutanoic acid + Acetyl-CoA => alpha-Isopropylmalate. alpha-Isopropylmalate + CoA <=> Acetyl-CoA + 3-Methyl-2-oxobutanoic acid + H2O (R01213, EC 2.3.3.13). Catalysed by 2-isopropylmalate synthase: CIY_28200.
Step 2: alpha-Isopropylmalate <=> (2R,3S)-3-Isopropylmalate. alpha-Isopropylmalate <=> 2-Isopropylmaleate + H2O (R03968, EC 4.2.1.33). Catalysed by 3-isopropylmalate/(R)-2-methylmalate dehydratase large subunit: CIY_22180, CIY_22200; 3-isopropylmalate/(R)-2-methylmalate dehydratase small subunit: CIY_22190, CIY_22210. Then: (2R,3S)-3-Isopropylmalate <=> 2-Isopropylmaleate + H2O (R04001, EC 4.2.1.33). Catalysed by 3-isopropylmalate/(R)-2-methylmalate dehydratase large subunit: CIY_22180, CIY_22200; 3-isopropylmalate/(R)-2-methylmalate dehydratase small subunit: CIY_22190, CIY_22210.
Step 3: (2R,3S)-3-Isopropylmalate => 4-Methyl-2-oxopentanoate. (2R,3S)-3-Isopropylmalate + NAD+ <=> (2S)-2-Isopropyl-3-oxosuccinate + NADH + H+ (R04426, EC 1.1.1.85). Catalysed by 3-isopropylmalate dehydrogenase: CIY_33260. Then: 4-Methyl-2-oxopentanoate + CO2 <=> (2S)-2-Isopropyl-3-oxosuccinate (R01652). Non-enzymatic.

## Reaction sequence 3 (genes listed for only part of it)
Step 1: Pyruvate => (R)-2-Methylmalate. Reaction R07399. No gene is listed for this step.
Step 2: (R)-2-Methylmalate => 2-Methylmaleate. (R)-2-Methylmalate <=> 2-Methylmaleate + H2O (R03896, EC 4.2.1.35). Catalysed by 3-isopropylmalate/(R)-2-methylmalate dehydratase large subunit: CIY_22180, CIY_22200; 3-isopropylmalate/(R)-2-methylmalate dehydratase small subunit: CIY_22190, CIY_22210.
Step 3: 2-Methylmaleate => D-erythro-3-Methylmalate. 2-Methylmaleate + H2O <=> D-erythro-3-Methylmalate (R03898, EC 4.2.1.35). Catalysed by 3-isopropylmalate/(R)-2-methylmalate dehydratase large subunit: CIY_22180, CIY_22200; 3-isopropylmalate/(R)-2-methylmalate dehydratase small subunit: CIY_22190, CIY_22210.
Step 4: D-erythro-3-Methylmalate => 2-Oxobutanoate. 2-Oxobutanoate + CO2 + NADH + H+ <=> D-erythro-3-Methylmalate + NAD+ (R00994, EC 1.1.1.85). Catalysed by 3-isopropylmalate dehydrogenase: CIY_33260.

## Further reactions
- L-Threonine => 2-Oxobutanoate. L-Threonine <=> 2-Oxobutanoate + Ammonia (R00996, EC 4.3.1.19). Catalysed by threonine dehydratase: CIY_20500.
- L-Leucine <=> 4-Methyl-2-oxopentanoate. L-Leucine + 2-Oxoglutarate <=> 4-Methyl-2-oxopentanoate + L-Glutamate (R01090, EC 2.6.1.42). Catalysed by branched-chain amino acid aminotransferase: CIY_09380.

The pathway described above: Valine, leucine and isoleucine biosynthesis - Butyrivibrio fibrisolvens
KEGG pathway bfi00290
Class: Metabolism > Amino acid metabolism

## Modules complete in this genome
- Valine/isoleucine biosynthesis, pyruvate => valine / 2-oxobutanoate => isoleucine (M00019)
- Isoleucine biosynthesis, threonine => 2-oxobutanoate => isoleucine (M00570)
- Leucine biosynthesis, 2-oxoisovalerate => 2-oxoisocaproate (M00432)
